Organism: Amborella trichopoda
Source: MapMan bin assignment (PLAZA 5.0)

Genes assigned to this bin (4):
ATR0144G026, ATR0144G011, ATR1060G001, ATR0767G130

MapMan bin: Carbohydrate metabolism > gluconeogenesis > phosphoenolpyruvate carboxykinase
Identifier: 3.10.1
Parent bin: Carbohydrate metabolism > gluconeogenesis
